MapMan bin: Protein translocation > peroxisome > importomer translocation system > receptor polyubiquitination system
Species: Salvia bowleyana
Database: MapMan bin assignment (PLAZA 5.0)
Identifier: 23.4.1.4
Parent bin: Protein translocation > peroxisome > importomer translocation system
Child terms with annotated genes: Protein translocation > peroxisome > importomer translocation system > receptor polyubiquitination system > component Pex2 (1); Protein translocation > peroxisome > importomer translocation system > receptor polyubiquitination system > component Pex10 (2)

Protein translocation > peroxisome > importomer translocation system > receptor polyubiquitination system > component Pex2 (1):
- SalBow7G1474

Protein translocation > peroxisome > importomer translocation system > receptor polyubiquitination system > component Pex10 (2):
SalBow2G1269 SalBow4G2055
